AGORA2 Lachnospiraceae nov ERR1203972: Pentose phosphate pathway
Organism: Lachnospiraceae nov ERR1203972
15 reactions and 18 genes.
Reactions are grouped by the subsystem they have in other AGORA2 strains.

1. Deoxyribokinase, EC 2.7.1.15
   ATP + 2-deoxy-D-ribose -> 2-deoxy-D-ribose 5-phosphate(2-) + ADP + proton  (cytoplasm)
   Genes: ERR1203972.contigs.RAST.CDS.2426
   Rhea 30874; KEGG R02750; MetaNetX MNXR97781

2. 2-Deoxy-D-ribose-5-phosphate acetaldehyde-lyase, EC 4.1.2.4
   2-deoxy-D-ribose 5-phosphate(2-) <-> Acetaldehyde + Glyceraldehyde 3-phosphate  (cytoplasm)
   Genes: ERR1203972.contigs.RAST.CDS.1462
   MetaNetX MNXR50871

3. Transaldolase, EC 2.2.1.2
   Glyceraldehyde 3-phosphate + Sedoheptulose 7-phosphate <-> D-Erythrose 4-phosphate + D-Fructose 6-phosphate  (cytoplasm)
   Genes: ERR1203972.contigs.RAST.CDS.1304
   KEGG R01827; MetaNetX MNXR104715

4. Sedoheptulose 1,7-bisphosphate D-glyceraldehyde-3-phosphate-lyase, EC 4.1.2.13
   Sedoheptulose 1,7-bisphosphate <-> Dihydroxyacetone phosphate + D-Erythrose 4-phosphate  (cytoplasm)
   Genes: ERR1203972.contigs.RAST.CDS.51
   MetaNetX MNXR2186

5. Transketolase, EC 2.2.1.1
   D-Erythrose 4-phosphate + D-xylulose 5-phosphate(2-) <-> D-Fructose 6-phosphate + Glyceraldehyde 3-phosphate  (cytoplasm)
   Genes: ERR1203972.contigs.RAST.CDS.1302 or ERR1203972.contigs.RAST.CDS.2304 or ERR1203972.contigs.RAST.CDS.2303 or ERR1203972.contigs.RAST.CDS.1303
   KEGG R01830; MetaNetX MNXR104869

6. Transketolase, EC 2.2.1.1
   alpha-D-Ribose 5-phosphate + D-xylulose 5-phosphate(2-) <-> Glyceraldehyde 3-phosphate + Sedoheptulose 7-phosphate  (cytoplasm)
   Genes: ERR1203972.contigs.RAST.CDS.2304 or ERR1203972.contigs.RAST.CDS.1302 or ERR1203972.contigs.RAST.CDS.2303 or ERR1203972.contigs.RAST.CDS.1303
   MetaNetX MNXR104868

7. ATPSedoheptulose 7-phosphate 1-phosphotransferase, EC 2.7.1.11
   ATP + Sedoheptulose 7-phosphate -> ADP + proton + Sedoheptulose 1,7-bisphosphate  (cytoplasm)
   Genes: ERR1203972.contigs.RAST.CDS.50 or ERR1203972.contigs.RAST.CDS.502
   MetaNetX MNXR4174

8. 2-Deoxy-D-Ribose 1-Phosphate 1, 5-Phosphomutase Ec:5.4.2.7
   2-Deoxy-D-ribose 1-phosphate <-> 2-deoxy-D-ribose 5-phosphate(2-)  (cytoplasm)
   Genes: ERR1203972.contigs.RAST.CDS.1774
   MetaNetX MNXR4396

9. D-Glucono-1,5-lactone lactonohydrolase, EC 3.1.1.17
   Gluconolactone + Water <-> D-gluconate + proton  (cytoplasm)
   Genes: ERR1203972.contigs.RAST.CDS.1278
   MetaNetX MNXR5689

10. Phosphopentomutase, EC 5.4.2.-, 5.4.2.2, 5.4.2.7
   alpha-D-Ribose 1-phosphate <-> alpha-D-Ribose 5-phosphate  (cytoplasm)
   Genes: ERR1203972.contigs.RAST.CDS.1774
   MetaNetX MNXR103115

11. Phosphoribosylpyrophosphate Synthetase, EC 2.7.6.1
   ATP + alpha-D-Ribose 5-phosphate <-> AMP + proton + 5-Phospho-alpha-D-ribose 1-diphosphate  (cytoplasm)
   Genes: ERR1203972.contigs.RAST.CDS.2175
   MetaNetX MNXR103215

12. Ribose-5-Phosphate Isomerase, EC 5.3.1.6
   alpha-D-Ribose 5-phosphate <-> D-ribulose 5-phosphate(2-)  (cytoplasm)
   Genes: ERR1203972.contigs.RAST.CDS.2205 or ERR1203972.contigs.RAST.CDS.2424
   MetaNetX MNXR104084

13. Ribulose 5-Phosphate 3-Epimerase, EC 5.1.3.1
   D-ribulose 5-phosphate(2-) <-> D-xylulose 5-phosphate(2-)  (cytoplasm)
   Genes: ERR1203972.contigs.RAST.CDS.1823 or ERR1203972.contigs.RAST.CDS.2440
   KEGG R01529; MetaNetX MNXR104083

14. Ribokinase, EC 2.7.1.15
   ATP + D-ribose -> ADP + proton + alpha-D-Ribose 5-phosphate  (cytoplasm)
   Genes: ERR1203972.contigs.RAST.CDS.2426
   MetaNetX MNXR103431

15. Xylitol Dehydrogenase (D-Xyulose-Forming), EC 1.1.1.9
   Nicotinamide adenine dinucleotide + xylitol <-> proton + Nicotinamide adenine dinucleotide - reduced + D-xylulose  (cytoplasm)
   Genes: ERR1203972.contigs.RAST.CDS.2472
   MetaNetX MNXR84426

Genes: ERR1203972.contigs.RAST.CDS.2426, ERR1203972.contigs.RAST.CDS.1462, ERR1203972.contigs.RAST.CDS.51, ERR1203972.contigs.RAST.CDS.1278, ERR1203972.contigs.RAST.CDS.50, ERR1203972.contigs.RAST.CDS.502, ERR1203972.contigs.RAST.CDS.1774, ERR1203972.contigs.RAST.CDS.2175, ERR1203972.contigs.RAST.CDS.1823, ERR1203972.contigs.RAST.CDS.2440, ERR1203972.contigs.RAST.CDS.2205, ERR1203972.contigs.RAST.CDS.2424, ERR1203972.contigs.RAST.CDS.1304, ERR1203972.contigs.RAST.CDS.2304, ERR1203972.contigs.RAST.CDS.1302, ERR1203972.contigs.RAST.CDS.2303, ERR1203972.contigs.RAST.CDS.1303, ERR1203972.contigs.RAST.CDS.2472